trans-zeatin biosynthesis

Organism: Glycine max
Source: SoyCyc table of 20230103 (computationally predicted pathway/genome database)

Reaction steps:
1. H+ + prenyl diphosphate + ATP => N6-(Δ2-isopentenyl)-adenosine 5'-triphosphate + diphosphate (EC 2.5.1.112; RXN-4303)
   enzyme: dimethylallyl-diphosphate:ATP dimethylallyltransferase, encoded by Glyma.17G017400, Glyma.17G045700, Glyma.20G116500, Glyma.02G148600, Glyma.10G025300, Glyma.10G273500, Glyma.08G364900, Glyma.15G103800, Glyma.07G256700, Glyma.13G209101, Glyma.03G151800, Glyma.19G154400, Glyma.18G297251, Glyma.18G297300
2. N6-(Δ2-isopentenyl)-adenosine 5'-triphosphate + dioxygen + a reduced [NADPH-hemoprotein reductase] => trans-zeatin riboside triphosphate + an oxidized [NADPH-hemoprotein reductase] + H2O (EC 1.14.14; RXN-4304)
   enzyme: isopentenyladenosine-5'-triphosphate-hydroxylase, encoded by Glyma.16G182600, Glyma.08G365000, Glyma.09G137600, Glyma.13G046400, Glyma.19G046266, Glyma.18G297200
3. trans-zeatin riboside triphosphate + H2O => 2 H+ + trans-zeatin riboside diphosphate + phosphate (RXN-4310)
   no enzyme is linked to this step in the database
4. prenyl diphosphate + ADP => N6-(Δ2-isopentenyl)-adenosine 5'-diphosphate + diphosphate (EC 2.5.1.112; RXN-4305)
   enzyme: dimethylallyl-diphosphate:ADP dimethylallyltransferase, encoded by Glyma.17G017400, Glyma.17G045700, Glyma.20G116500, Glyma.02G148600, Glyma.10G025300, Glyma.10G273500, Glyma.08G364900, Glyma.15G103800, Glyma.07G256700, Glyma.13G209101, Glyma.03G151800, Glyma.19G154400, Glyma.18G297251, Glyma.18G297300
5. N6-(Δ2-isopentenyl)-adenosine 5'-diphosphate + dioxygen + a reduced [NADPH-hemoprotein reductase] => trans-zeatin riboside diphosphate + an oxidized [NADPH-hemoprotein reductase] + H2O (EC 1.14.14; RXN-4306)
   enzyme: isopentenyladenosine-5'-diphosphate-hydroxylase, encoded by Glyma.16G182600, Glyma.08G365000, Glyma.09G137600, Glyma.13G046400, Glyma.19G046266, Glyma.18G297200
6. trans-zeatin riboside diphosphate + H2O => H+ + trans-zeatin riboside monophosphate + phosphate (RXN-4312)
   no enzyme is linked to this step in the database
   follows step 3
7. prenyl diphosphate + AMP => N6-(Δ2-isopentenyl)-adenosine 5'-monophosphate + diphosphate (EC 2.5.1.27; RXN-4307)
   enzyme: dimethylallyl-diphosphate:AMP dimethylallyltransferase, encoded by Glyma.17G017400, Glyma.17G045700, Glyma.20G116500, Glyma.02G148600, Glyma.10G025300, Glyma.10G273500, Glyma.08G364900, Glyma.15G103800, Glyma.07G256700, Glyma.13G209101, Glyma.03G151800, Glyma.19G154400, Glyma.18G297251, Glyma.18G297300
8. N6-(Δ2-isopentenyl)-adenosine 5'-monophosphate + dioxygen + a reduced [NADPH-hemoprotein reductase] => trans-zeatin riboside monophosphate + an oxidized [NADPH-hemoprotein reductase] + H2O (EC 1.14.14; RXN-4308)
   enzyme: N6-(dimethylallyl)adenosine 5'-phosphate-hydroxylase, encoded by Glyma.16G182600, Glyma.08G365000, Glyma.09G137600, Glyma.13G046400, Glyma.19G046266, Glyma.18G297200
9. trans-zeatin riboside monophosphate + H2O => trans-zeatin + D-ribofuranose 5-phosphate (RXN-4314)
   enzyme: trans-zeatin riboside monophosphate phosphoribohydrolase, encoded by Glyma.04G052600, Glyma.04G025100, Glyma.17G257200, Glyma.17G227200, Glyma.02G198300, Glyma.12G076700, Glyma.12G174900, Glyma.10G053800, Glyma.10G089000, Glyma.10G078500, Glyma.11G145100, Glyma.09G229100, Glyma.13G324700, Glyma.13G140900, Glyma.14G218100, Glyma.14G099500, Glyma.14G097200, Glyma.06G025200, Glyma.06G053000, Glyma.03G181300, Glyma.03G200800, Glyma.19G198400, Glyma.19G182100
   follows step 6
10. N6-(Δ2-isopentenyl)-adenosine 5'-monophosphate + H2O => D-ribofuranose 5-phosphate + N6-dimethylallyladenine (EC 3.2.2; RXN-4313)
   enzyme: N6-(Δ2-isopentenyl)-adenosine 5'-monophosphate phosphoribohydrolase, encoded by Glyma.04G052600, Glyma.04G025100, Glyma.17G257200, Glyma.17G227200, Glyma.02G198300, Glyma.12G076700, Glyma.12G174900, Glyma.10G053800, Glyma.10G089000, Glyma.10G078500, Glyma.11G145100, Glyma.09G229100, Glyma.13G324700, Glyma.13G140900, Glyma.14G218100, Glyma.14G099500, Glyma.14G097200, Glyma.06G025200, Glyma.06G053000, Glyma.03G181300, Glyma.03G200800, Glyma.19G198400, Glyma.19G182100
   follows step 7
11. N6-dimethylallyladenine + H2O + an oxidized electron carrier => trans-zeatin + a reduced two electron carrier (RXN-4317)
   no enzyme is linked to this step in the database

Genes (43): Glyma.17G017400, Glyma.17G045700, Glyma.20G116500, Glyma.02G148600, Glyma.10G025300, Glyma.10G273500, Glyma.08G364900, Glyma.15G103800, Glyma.07G256700, Glyma.13G209101, Glyma.03G151800, Glyma.19G154400, Glyma.18G297251, Glyma.18G297300, Glyma.16G182600, Glyma.08G365000, Glyma.09G137600, Glyma.13G046400, Glyma.19G046266, Glyma.18G297200, Glyma.04G052600, Glyma.04G025100, Glyma.17G257200, Glyma.17G227200, Glyma.02G198300, Glyma.12G076700, Glyma.12G174900, Glyma.10G053800, Glyma.10G089000, Glyma.10G078500, Glyma.11G145100, Glyma.09G229100, Glyma.13G324700, Glyma.13G140900, Glyma.14G218100, Glyma.14G099500, Glyma.14G097200, Glyma.06G025200, Glyma.06G053000, Glyma.03G181300, Glyma.03G200800, Glyma.19G198400, Glyma.19G182100

Identifier: PWY-2681
Synonyms: trans-cytokinin biosynthesis; AMP-dependent cytokinin biosynthesis
Pathway class: Cytokinin Biosynthesis
Evidence in the reference record: computational

Summary (from the reference record of this pathway):
General Background Cytokinins play important physiological roles in plants, from promotion of cell division, to release of lateral buds from apical dominance or delay of senescence. Although their biological activity, signal transduction and metabolism have long been studied, much remains to be uncovered of their genetics and biosynthesis [PMID 11337393]. The natural cytokinins are adenine derivatives and can be classified by the configuration of their N6-side chain as either isoprenoid or aromatic cytokinins. The most prevalent cytokinins by far are those with an unsaturated isoprenoid side chain, and in particular those with a trans-hydroxylated N6-side chain, such as trans-zeatin and its derivatives. In terms of biological activity, it would seem that, at least in the plant Arabidopsis thaliana, two cytokinin species: trans-zeatin (tZ) and N6-dimethylallyladenine (iP), are considered to be active forms. By contrast, cis-zeatin (cZ) exhibits only low or no activity in this plant. It has been suggested that cis-zeatin might contribute to the synthesis of trans-zeatin through interconversion by a zeatin cis-trans-isomerase [PMID 12231873]. The biosynthesis of cis-zeatin is described in cis-zeatin biosynthesis. Multiple routes have been proposed for the biosynthesis of trans-zeatin. One pathway is described here. A second, tRNA pathway has been proposed based on the discovery that some tRNA molecules contain an isopentenyl adenosine (iPA) residue at the site adjacent to the anticodon [PMID 402938]. The modification is catalyzed by an enzyme that has been identified in various organisms including Escherichia coli [PMID 4346747], Saccharomyces cerevisiae [PMID 4311031], Lactobacillus acidophilus [PMID 809333], Homo sapiens [PMID 11111046] and Zea mays [PMID 342386]. About This Pathway The pathway thought to produce the majority of de novo cytokinins utilizes dimethylallyl diphosphate and AMP, ADP or ATP as substrates, and proceeds via the intermediate N6-(Δ2-isopentenyl)-adenosine 5'-monophosphate. The isopentenyl group of dimethylallyl diphosphate is transferred to the N6 of AMP, ADP or ATP, resulting in the production of N6-(Δ2-isopentenyl)-adenosine 5'-monophosphate, N6-(Δ2-isopentenyl)-adenosine 5'-diphosphate and N6-(Δ2-isopentenyl)-adenosine 5'-triphosphate, respectively. These reactions are catalyzed by a single enzyme, adenylate isopentenyltransferase. In Arabidopsis thaliana seven IPT genes have been identified [PMID 11313355, 11479373, 12734720]. It has been shown that an enzyme encoded by the LOG gene removes the phosphoribosyl group from N6-(Δ2-isopentenyl)-adenosine 5'-monophosphate, producing N6-dimethylallyladenine, which can be converted to the active trans-zeatin by a single hydroxylation reaction [PMID 17287810]. In addition, another hydroxylase in known to act on N6-(Δ2-isopentenyl)-adenosine 5'-monophosphate, N6-(Δ2-isopentenyl)-adenosine 5'-diphosphate and N6-(Δ2-isopentenyl)-adenosine 5'-triphosphate, converting them to trans-zeatin ribosides [PMID 15280363]. Following the removal of the phosphate groups from the di- and tri-phosphate forms, the product, trans-zeatin riboside monophosphate, is converted to the active form by the LOG-encoded phosphoribohydrolase [PMID 17287810]. Two possible sources exist for the prenyl group: the mevalonate pathway (MVA) and the methylerythritol phosphate pathway (MEP). In Arabidopsis thaliana, the plastidic MEP pathway is at the origin of the trans-zeatin species, whereas the cis-zeatin derivatives use the cytosolic MVA pathway [PMID 14726522].
